Phospholipid metabolism in Mariprofundus micogutta

Class: Lipid metabolism. Proteins placed by automatic annotation (unreviewed entries).

Member: acyl phosphate:glycerol-3-phosphate acyltransferase (EC 2.3.1.275). Genes: plsY (MMIC_P2316, A0A1L8CQZ5)
  an acyl phosphate + sn-glycerol 3-phosphate = a 1-acyl-sn-glycero-3-phosphate + phosphate [RHEA:34075]
Member: phosphate acyltransferase (EC 2.3.1.274). Genes: plsX (MMIC_P0110, A0A1L8CJW1)
  a fatty acyl-[ACP] + phosphate = an acyl phosphate + holo-[ACP] [RHEA:42292]
